Organism: Cucumis melo
Source: MuskmelonCyc enzyme list, placed on PMN pathways by enzyme name (computationally predicted pathway/genome database)

Steps:
1. choline + dioxygen + 2 reduced ferredoxin [iron-sulfur] cluster + 2 H+ => betaine aldehyde hydrate + H2O + 2 oxidized ferredoxin [iron-sulfur] cluster (EC 1.14.15.7)
   enzyme: choline monooxygenase, encoded by MELO3C009992.2
2. betaine aldehyde hydrate <=> betaine aldehyde + H2O (spontaneous)
3. betaine aldehyde + NAD+ + H2O => 2 H+ + glycine betaine + NADH (EC 1.2.1.8)
   enzyme: betaine aldehyde dehydrogenase, encoded by MELO3C017125.2

Genes (2): MELO3C009992.2, MELO3C017125.2

The pathway described above is: glycine betaine biosynthesis III (plants)

Identifier: PWY1F-353
Synonyms: glycine betaine biosynthesis
Pathway class: Betaine Biosynthesis
Linked pathways: choline -> choline biosynthesis I
Evidence in the reference record: computational

Summary (from the reference record of this pathway):
General background Glycine betaine (N,N,N-trimethylglycine) is a very efficient osmolyte found in a wide range of bacteria and plants, where it is accumulated at high cytoplasmic concentrations in response to osmotic stress, to act as an osmoprotectant. In addition to its osmoprotectant activity, glycine betaine is also a potent protectant against mutagenic compounds [PMID 12730887, 15802867] and radiation-induced damage [PMID 12841603]. Glycine betaine can either be taken up directly from the environment, or synthesized. A common biosynthesis pathway for glycine betaine is from choline, utilizing a two-step pathway with betaine aldehyde as intermediate. This pathway is conserved in bacteria and plants, but shows divergence in the enzymes involved. Gram-negative bacteria, Gram-positive bacteria and higher plants all use a betaine aldehyde dehydrogenase (EC 1.2.1.8) to catalyze the conversion of betaine aldehyde to glycine betaine. The choline-to-betaine aldehyde reaction, however, is divergent: Gram-negative bacteria such as E. coli, Pseudomonas aeruginosa, and Synorhizobium meliloti utilize a choline dehydrogenase (EC 1.1.99.1) (see glycine betaine biosynthesis I (Gram-negative bacteria)), Gram-positive bacteria, such as Bacillus subtilis, use an alcohol dehydrogenase (EC 1.1.1.1) (see glycine betaine biosynthesis II (Gram-positive bacteria)), while high plants use a choline monooxygenase (EC 1.14.15.7) (this pathway). Certain Gram-positive bacteria, such as Arthrobacter pascens and Arthrobacter globiformis, as well as the fungus Cylindrocarpon didymun, use yet another enzyme to catalyze this conversion: they use a soluble choline oxidase that catalyzes both steps (see choline degradation II). There exists at least one more variation for the synthesis of glycine betaine, which is found in several halotolerant bacteria. The pathway was found in Halorhodospira halochloris (previously known as Ectothiorhodospira halochloris) and several other organisms, which synthesize glycine betaine from glycine through a series of methylation reactions [PMID 10896953] (see glycine betaine biosynthesis IV (from glycine)). However, since methylation reactions are among the most energy-consuming processes in nature (the regeneration of one active methyl group of S-adenosylmethionine costs the cell 12 ATP equivalents), it is not surprising that this pathway is less common. About this pathway Glycine betain biosynthesis in plants differs from that in bacteria and animal. Plants convert choline to betaine aldehyde by the activity of choline monooxygenase, a Rieske type iron-sulfur-containing enzyme, whereas bacteria and animals catalyze this reaction utilizing either choline dehydrogenase or choline oxidase. The two enzymes of this pathway have been characterized in plants including spinach and sugar beet. Arabidopsis is generally considered a non-glycine betaine accumulating plant [PMID 12192001], yet data suggests the endogenous glycine betaine level can be induced by cold acclimation and water stress [PMID 11378169].
